cyanide detoxification I

Organism: Zea mays B73
Source: MaizeGDB_E2P2_B73 E2P2 pathway table (computationally predicted pathway/genome database)

Reactions in order:
1. L-cysteine + hydrogen cyanide => hydrogen sulfide + 3-cyano-L-alanine + H+ (EC 4.4.1.9; L-3-CYANOALANINE-SYNTHASE-RXN)
   enzyme: L-3-cyanoalanine synthase, encoded by Zm00001eb088500
2. H+ + 2 H2O + 3-cyano-L-alanine => ammonium + L-aspartate (EC 3.5.5.4; 3.5.5.4-RXN)
   enzyme: cyanoalanine nitrilase, encoded by Zm00001eb185550, Zm00001eb248290
3. H+ + H2O + 3-cyano-L-alanine <=> L-asparagine (EC 4.2.1.65; 3-CYANOALANINE-HYDRATASE-RXN)
   no enzyme is linked to this step in the database
   follows step 1

Genes (3): Zm00001eb088500, Zm00001eb185550, Zm00001eb248290

Identifier: ASPSYNII-PWY
Synonyms: asparagine biosynthesis II; β-cyanoalanine biosynthesis; cyanide detoxification
Pathway class: Degradation/Utilization/Assimilation - Other; L-asparagine Biosynthesis; Cyanide Detoxification
Linked pathways: hydrogen cyanide -> cyanide degradation
Evidence in the reference record: computational, curator inference
References: PMID 16786295, 11060302, 10889265

Summary (from the reference record of this pathway):
Since the early 1960s, studies have shown that C-14 labelled hydrocyanic acid can be incorporated to asparagine in the seedlings of an array of plants, including sorghum, barley, pea, flax, and soybean [PMID 4798760]. Enzymes that catalyze the two sequential reactions, β-cyanoalanine synthase and β-cyanoalanine hydrolase have been isolated and their enzyme activities have been confirmed in Arabidopsis and other higher plants[PMID 4627358, 11060302, 1055433, 10845460, 10889265]. However the significance of this pathway in asparagine biosynthesis is still not clear. It is argued that it may only serve a role in cyanide detoxification[PMID 4627358, 11060302]. Cyanide is toxic to all living cells. It is a by-product of ethylene biosynthesis in plants (see ethylene biosynthesis I (plants)) and is detoxified to β-cyanoalanine, a non-protein amino acid. β-cyanoalanine is wide-spread in higher plants and is neurotoxic to many animals. It can serve as a plant defense molecule against predators. In many plants, β-cyanoalanine can be further metabolized to asparagine and aspartate[PMID 11060302]. In addition to be a byproduct of ethylene biosynthesis, cyanide is also released from cyanogenic plants, as a defense mechanism (see linamarin degradation).
